Purine nucleoside salvage in Paenirhizobium selenitireducens ATCC BAA-1503

Class: Purine metabolism. Proteins placed by automatic annotation (unreviewed entries).

Other members. Genes: RHIZ70_1469 (A0A376AD24)
